EMBL GEMs Eudoraea adriatica DSM 19308: Cysteine Metabolism
Organism: Eudoraea adriatica DSM 19308
12 reactions and 21 genes.
The model file names no subsystems; reactions are grouped by the subsystem or pathway that their identifiers have in BiGG, VMH, KEGG or MetaCyc, so a group may be only a fragment of its pathway.

reaction | equation | compartment | EC | gene rule | PMID
AMPTASECG: Alanyl aminopeptidase (cys-gly) | Cys-Gly + H2O => L-Cysteine + Glycine | cytosol | 3.4.13.18 | WP_019668536.1 or WP_019668963.1 or WP_019670211.1 | -
CYSDS: Cysteine Desulfhydrase | L-Cysteine + H2O => Hydrogen sulfide + Ammonium + Pyruvate | cytosol | 4.4.1.8 | WP_019668795.1 or WP_019669195.1 or WP_019671092.1 | -
CYSS: Cysteine synthase | O-Acetyl-L-serine + Hydrogen sulfide => Acetate + L-Cysteine + H+ | cytosol | 2.5.1.65 | WP_019669820.1 or WP_019671094.1 | -
CYSDSF: Cysteine desulfurase | L-Cysteine => L-Alanine + Sulfur | cytosol | - | WP_019670211.1 | -
CYSTA: Cysteine transaminase | 2-Oxoglutarate + L-Cysteine <=> L-Glutamate + Mercaptopyruvate | cytosol | 2.6.1.3 | WP_019671078.1 | -
SADT2: Sulfate adenyltransferase | ATP + GTP + H2O + Sulfate => Adenosine 5'-phosphosulfate + GDP + Phosphate + Diphosphate | cytosol | 2.7.7.4 | WP_019671397.1 or (WP_019671471.1 and WP_019671472.1) | -
ADSK: Adenylyl-sulfate kinase | Adenosine 5'-phosphosulfate + ATP => ADP + H+ + 3'-Phosphoadenylyl sulfate | cytosol | 2.7.1.25 | WP_019671473.1 or WP_019671498.1 or (WP_019671471.1 and WP_019671472.1) | -
PAPSR: Phosphoadenylyl-sulfate reductase (thioredoxin) | 3'-Phosphoadenylyl sulfate + Reduced thioredoxin => 2 H+ + Adenosine 3',5'-bisphosphate + Sulfite + Oxidized thioredoxin | cytosol | 1.8.4.8 | WP_019670586.1 or WP_019671089.1 or (WP_019670352.1 and WP_019671089.1) or (WP_019670586.1 and WP_019671089.1) or (WP_019670695.1 and WP_019671089.1) | -
BPNT: 3',5'-bisphosphate nucleotidase | H2O + Adenosine 3',5'-bisphosphate => AMP + Phosphate | cytosol | 3.1.3.7 | WP_019668929.1 or WP_019671475.1 | -
SERAT: Serine O-acetyltransferase | Acetyl-CoA + L-Serine <=> O-Acetyl-L-serine + CoA | cytosol | 2.3.1.30 | WP_019669819.1 | -
SLCYSS: O-acetyl-L-serine sulfhydrylase | O-Acetyl-L-serine + Thiosulfate => Acetate + S-Sulfo-L-cysteine | cytosol | 2.5.1.47 | WP_019669820.1 | -
SCYSSL: S-sulfo-L-cysteine sulfite lyase | 2 Reduced glutathione + S-Sulfo-L-cysteine => L-Cysteine + Oxidized glutathione + H+ + Sulfite | cytosol | - | - | -

Genes: WP_019671473.1, WP_019671498.1, WP_019671471.1, WP_019671472.1, WP_019668536.1, WP_019668963.1, WP_019670211.1, WP_019668929.1, WP_019671475.1, WP_019668795.1, WP_019669195.1, WP_019671092.1, WP_019669820.1, WP_019671094.1, WP_019671078.1, WP_019670586.1, WP_019671089.1, WP_019670352.1, WP_019670695.1, WP_019671397.1, WP_019669819.1